Pyridoxal 5'-phosphate biosynthesis in Bondarzewia mesenterica

Class: Cofactor biosynthesis. Proteins placed by automatic annotation (unreviewed entries).

Member: pyridoxal 5'-phosphate synthase (glutamine hydrolyzing) (EC 4.3.3.6). Genes: EW146_g987 (A0A4V3XG79)
  aldehydo-D-ribose 5-phosphate + D-glyceraldehyde 3-phosphate + L-glutamine = pyridoxal 5'-phosphate + L-glutamate + phosphate + 3 H2O + H(+) [RHEA:31507]
